# Cellular respiration > oxidative phosphorylation > cytochrome c oxidase complex > assembly > SURF1 component

Organism: Arabidopsis thaliana
Source: MapMan bin assignment (Mercator4 X4, Ensembl Plants 39)

Genes assigned to this bin (2):
- AT1G48510 (Surfeit locus 1 cytochrome c oxidase biogenesis protein)
- SURF1 (Surfeit locus 1 cytochrome c oxidase biogenesis protein)

Identifier: 2.4.5.2.8
Parent bin: Cellular respiration > oxidative phosphorylation > cytochrome c oxidase complex > assembly
